Inorganic Ion Transport and Metabolism in Vibrio natriegens NBRC 15636 = ATCC 14048 = DSM 759
Subsystem of Vibrio-natriegens-ATCC_14048-LB (27410/27410-2020-group-project-group-7_vibrio-natriegens), a genome-scale metabolic model of Vibrio natriegens NBRC 15636 = ATCC 14048 = DSM 759. It holds 49 reactions and 58 genes.
The model file names no subsystems; reactions are grouped by the subsystem or pathway that their identifiers have in BiGG, VMH, KEGG or MetaCyc, so a group may be only a fragment of its pathway.

reaction | equation | compartment | EC | gene rule | PMID
Arsenate reductase | Arsenate + 2 Reduced glutathione → Arsenite + Oxidized glutathione + H2O | cytosol | 1.20.4.1 | WP_014232726.1 or WP_020334288.1 | -
Calcium / sodium antiporter (1:1) | Calcium [cytosol] + Sodium [periplasm] ⇌ Sodium [cytosol] + Calcium [periplasm] | several | - | WP_014233074.1 | -
Chloride transport out via proton antiport (2:1) (periplasm) | H+ [cytosol] + 2 Chloride [periplasm] → 2 Chloride [cytosol] + H+ [periplasm] | several | - | WP_014233820.1 | -
Cobalt (Co+2) ABC transporter (periplasm) | ATP [cytosol] + Co2+ [cytosol] + H2O [cytosol] → ADP [cytosol] + H+ [cytosol] + Phosphate [cytosol] + Co2+ [periplasm] | several | - | WP_020332838.1 | -
Cobalt (Co+2) transport out via proton antiport (periplasm) | Co2+ [cytosol] + H+ [periplasm] → H+ [cytosol] + Co2+ [periplasm] | several | - | WP_014233239.1 or WP_024373004.1 | -
Cuprous Oxidase (Cu+1) | 4 Cu+ + 4 H+ + O2 → 4 Cu2+ + 2 H2O | periplasm | 1.16.3 | WP_020333409.1 | -
Copper (Cu+2) ABC transporter (periplasm) | ATP [cytosol] + Cu2+ [cytosol] + H2O [cytosol] → ADP [cytosol] + H+ [cytosol] + Phosphate [cytosol] + Cu2+ [periplasm] | several | 3.6.3.4 | WP_020332838.1 | -
Cyanide sulfurtransferase (periplasmic) | Hydrogen cyanide + Thiosulfate → H+ + Sulfite + Thiocyanate | periplasm | 2.8.1.1 | WP_020334389.1 | -
FMNH2-dependent monooxygenase | Reduced FMN + Isethionic acid + O2 → FMN + Glycolaldehyde + H+ + H2O + Sulfite | cytosol | 1.14.14.5 | - | -
FMNH2-dependent monooxygenase (ethanesulfonate) | Ethanesulfonate + Reduced FMN + O2 → Acetaldehyde + FMN + H+ + H2O + Sulfite | cytosol | - | - | -
FMNH2-dependent monooxygenase (butanesulfonate) | Butanesulfonate + Reduced FMN + O2 → Butanal + FMN + H+ + H2O + Sulfite | cytosol | 1.14.14.5 | - | -
Iron transport from ferric-dicitrate via ABC system (periplasm) | ATP [cytosol] + H2O [cytosol] + Fe(III)dicitrate [periplasm] → ADP [cytosol] + 2 Citrate [cytosol] + Fe3+ [cytosol] + H+ [cytosol] + Phosphate [cytosol] | several | - | (WP_020335447.1 and WP_020335450.1) or (WP_014232567.1 and WP_020334994.1 and WP_049873808.1) or (WP_020334538.1 and WP_020334994.1 and WP_049873808.1) or (WP_014232567.1 and WP_020334538.1 and WP_020334994.1 and WP_049873808.1) | -
Fe-enterobactin transport via ABC system (periplasm) | ATP [cytosol] + H2O [cytosol] + Fe-enterobactin [periplasm] → ADP [cytosol] + Fe-enterobactin [cytosol] + H+ [cytosol] + Phosphate [cytosol] | several | 3.6.3.34 | WP_020334538.1 | -
Fe-enterobactin reduction (Fe(III)-unloading) | 2 Fe-enterobactin + Reduced riboflavin → 2 Enterochelin + 2 Fe2+ + 2 H+ + Riboflavin | cytosol | - | - | -
Iron (Fe+2) transport out via proton antiport (periplasm) | Fe2+ [cytosol] + H+ [periplasm] → H+ [cytosol] + Fe2+ [periplasm] | several | - | WP_014233239.1 | -
Iron (II) transport via ABC system (periplasm) | ATP [cytosol] + H2O [cytosol] + Fe2+ [periplasm] → ADP [cytosol] + Fe2+ [cytosol] + H+ [cytosol] + Phosphate [cytosol] | several | - | WP_020336312.1 | -
Ferroxidase | 4 Fe2+ + 4 H+ + O2 → 4 Fe3+ + 2 H2O | periplasm | 1.16.3.1 | WP_020333409.1 | -
Iron (III) transport via ABC system (periplasm to cytoplasm) | ATP [cytosol] + H2O [cytosol] + Fe3+ [periplasm] → ADP [cytosol] + Fe3+ [cytosol] + H+ [cytosol] + Phosphate [cytosol] | several | 3.6.3.30 | (WP_020333924.1 and WP_020333925.1) or (WP_014232921.1 and WP_020333924.1 and WP_020333925.1) | -
Enterochelin transport (secretion periplasm) | Enterochelin [periplasm] + H+ [periplasm] → H+ [cytosol] + Enterochelin [extracellular space] | several | - | WP_014230771.1 | -
Mercury (Hg+2) ABC transporter (periplasm) | ATP [cytosol] + H2O [cytosol] + Hg2+ [cytosol] → ADP [cytosol] + H+ [cytosol] + Phosphate [cytosol] + Hg2+ [periplasm] | several | - | WP_020332838.1 | -
Mercury (Hg+2) transport out via proton antiport (periplasm) | Hg2+ [cytosol] + H+ [periplasm] → H+ [cytosol] + Hg2+ [periplasm] | several | - | WP_014233239.1 | -
Magnesium (Mg+2) ABC transporter (ubtake, periplasm) | ATP [cytosol] + H2O [cytosol] + Magnesium [periplasm] → ADP [cytosol] + H+ [cytosol] + Magnesium [cytosol] + Phosphate [cytosol] | several | 3.6.3.2 | WP_014233234.1 | -
Molybdate transport via ABC system (periplasm) | ATP [cytosol] + H2O [cytosol] + Molybdate [periplasm] → ADP [cytosol] + H+ [cytosol] + Molybdate [cytosol] + Phosphate [cytosol] | several | 3.6.3.29 | WP_014233073.1 or WP_020332979.1 or WP_020333822.1 or WP_020334419.1 or (WP_020334372.1 and WP_020334421.1) or (WP_020334863.1 and WP_020334865.1 and WP_024372990.1) | -
Nitrious oxide transport (diffusion) | Nitrous oxide [periplasm] ⇌ Nitrous oxide [cytosol] | several | - | none (spontaneous) | -
Sodium proton antiporter (H:NA is 1.5) (periplasm) | 2 Sodium [cytosol] + 3 H+ [periplasm] → 3 H+ [cytosol] + 2 Sodium [periplasm] | several | - | WP_014232509.1 | -
Sodium proton antiporter (H:NA is 2) (periplasm) | Sodium [cytosol] + 2 H+ [periplasm] → 2 H+ [cytosol] + Sodium [periplasm] | several | - | WP_020333000.1 | -
Sodium transport out via proton antiport (cytoplasm to periplasm) | Sodium [cytosol] + H+ [periplasm] → H+ [cytosol] + Sodium [periplasm] | several | - | WP_020332991.1 or WP_020334384.1 or WP_020334640.1 or WP_024372602.1 or WP_031779190.1 or WP_076633467.1 | -
Ammonia reversible transport (periplasm) | Ammonium [periplasm] ⇌ Ammonium [cytosol] | several | - | none (spontaneous) | -
NO transport (diffusion) | Nitric oxide [periplasm] ⇌ Nitric oxide [cytosol] | several | - | none (spontaneous) | -
O2 transport via diffusion (periplasm) | O2 [periplasm] ⇌ O2 [cytosol] | several | - | none (spontaneous) | -
Phosphate transport via ABC system (uptake, periplasm) | ATP [cytosol] + H2O [cytosol] + Phosphate [periplasm] → ADP [cytosol] + H+ [cytosol] + 2 Phosphate [cytosol] | several | 3.6.3.27 | WP_014230907.1 and WP_020333631.1 and WP_020333632.1 and WP_020333633.1 | -
Salmochelin S4 Fe III transport via ABC system periplasm | ATP [cytosol] + H2O [cytosol] + Salmochelin-S4-Fe-III [periplasm] → ADP [cytosol] + H+ [cytosol] + Phosphate [cytosol] + Salmochelin-S4-Fe-III [cytosol] | several | - | WP_020334538.1 or (WP_014230532.1 and WP_014230534.1 and WP_014230536.1) | -
Salmochelin S4 Fe III reduction Fe III unloading | Reduced riboflavin + 2 Salmochelin-S4-Fe-III → 2 Fe2+ + 2 H+ + Riboflavin + 2 Salmochelin-S4 | cytosol | - | - | -
Salmochelin S4 transport secretion periplasm | H+ [periplasm] + Salmochelin-S4 [periplasm] → H+ [cytosol] + Salmochelin-S4 [extracellular space] | several | - | - | -
Sulfate transport via ABC system (periplasm) | ATP [cytosol] + H2O [cytosol] + Sulfate [periplasm] → ADP [cytosol] + H+ [cytosol] + Phosphate [cytosol] + Sulfate [cytosol] | several | 3.6.3.25 | WP_014233073.1 or WP_020332979.1 or WP_020334419.1 or (WP_020334372.1 and WP_020334421.1) or (WP_020334863.1 and WP_020334865.1 and WP_024372990.1) | -
Thiosulfate transport via ABC system (periplasm) | ATP [cytosol] + H2O [cytosol] + Thiosulfate [periplasm] → ADP [cytosol] + H+ [cytosol] + Phosphate [cytosol] + Thiosulfate [cytosol] | several | 3.6.3.25 | WP_014233073.1 or WP_020332979.1 or WP_020334419.1 or (WP_020334372.1 and WP_020334421.1) | -
Cadmium (Cd+2) ABC transporter (periplasm) | ATP [cytosol] + Cadmium [cytosol] + H2O [cytosol] → ADP [cytosol] + H+ [cytosol] + Phosphate [cytosol] + Cadmium [periplasm] | several | 3.6.3.46 | WP_020332838.1 | -
Cadmium (+2) transport in via permease (no H+) | Cadmium [periplasm] → Cadmium [cytosol] | several | - | - | -
Cadmium (Cd+2) transport out via proton antiport (periplasm) | Cadmium [cytosol] + H+ [periplasm] → H+ [cytosol] + Cadmium [periplasm] | several | - | WP_014233239.1 or WP_024373004.1 | -
Potassium transport in via proton symport (periplasm) | H+ [periplasm] + Potassium [periplasm] → H+ [cytosol] + Potassium [cytosol] | several | - | WP_014231514.1 or WP_014233389.1 or (WP_014230441.1 and WP_014231514.1) or (WP_014230441.1 and WP_014233389.1) or (WP_014231514.1 and WP_014233389.1) or (WP_014230441.1 and WP_014231514.1 and WP_014233389.1) | -
Potassium transport out via proton antiport (periplasm) | Potassium [cytosol] + H+ [periplasm] → H+ [cytosol] + Potassium [periplasm] | several | - | WP_014233182.1 or WP_020332991.1 or WP_020333367.1 or WP_020334640.1 or WP_020335338.1 or WP_024372602.1 or WP_031779190.1 | -
Manganese (Mn+2) transport out via proton antiport (periplasm) | Mn2+ [cytosol] + H+ [periplasm] → H+ [cytosol] + Mn2+ [periplasm] | several | - | WP_014233239.1 or WP_024373004.1 | -
Manganese Mn2 transport via ABC system periplasm | ATP [cytosol] + H2O [cytosol] + Mn2+ [periplasm] → ADP [cytosol] + H+ [cytosol] + Mn2+ [cytosol] + Phosphate [cytosol] | several | 3.6.3.35 | WP_020335937.1 | -
Nickle (Ni+2) ABC transporter (periplasm) | ATP [cytosol] + H2O [cytosol] + Nickel [cytosol] → ADP [cytosol] + H+ [cytosol] + Phosphate [cytosol] + Nickel [periplasm] | several | 3.6.3.24 | WP_020332838.1 | -
Nickel transport via ABC system (uptake, periplasm) | ATP [cytosol] + H2O [cytosol] + Nickel [periplasm] → ADP [cytosol] + H+ [cytosol] + Nickel [cytosol] + Phosphate [cytosol] | several | 3.6.3.24 | (WP_020334791.1 and WP_020334792.1) or (WP_020334791.1 and WP_020334792.1 and WP_024372934.1) | -
Nickle (Ni+2) transport out via proton antiport (periplasm) | Nickel [cytosol] + H+ [periplasm] → H+ [cytosol] + Nickel [periplasm] | several | - | WP_014233239.1 or WP_024373004.1 | -
Zinc (Zn+2) ABC transporter, efflux (periplasm) | ATP [cytosol] + H2O [cytosol] + Zinc [cytosol] → ADP [cytosol] + H+ [cytosol] + Phosphate [cytosol] + Zinc [periplasm] | several | 3.6.3.5 | WP_020332838.1 | -
Zinc (Zn+2) transport via ABC system (periplasm) | ATP [cytosol] + H2O [cytosol] + Zinc [periplasm] → ADP [cytosol] + H+ [cytosol] + Phosphate [cytosol] + Zinc [cytosol] | several | 3.6.3.5 | WP_014231155.1 or WP_020335937.1 or (WP_014231155.1 and WP_020336309.1) or (WP_014231155.1 and WP_020336308.1 and WP_020336309.1) | -
Zinc (Zn+2) transport out via proton antiport (periplasm) | Zinc [cytosol] + H+ [periplasm] → H+ [cytosol] + Zinc [periplasm] | several | - | WP_014233239.1 or WP_024373004.1 | -

Genes: WP_014232726.1, WP_020334288.1, WP_014233074.1, WP_020332838.1, WP_014233239.1, WP_024373004.1, WP_014233820.1, WP_020333409.1, WP_020334389.1, WP_020336312.1, WP_020333924.1, WP_020333925.1, WP_014232921.1, WP_020335447.1, WP_020335450.1, WP_014232567.1, WP_020334994.1, WP_049873808.1, WP_020334538.1, WP_014230771.1, WP_014231514.1, WP_014233389.1, WP_014230441.1, WP_014233182.1, WP_020332991.1, WP_020333367.1, WP_020334640.1, WP_020335338.1, WP_024372602.1, WP_031779190.1, WP_014233234.1, WP_020335937.1, WP_014233073.1, WP_020332979.1, WP_020333822.1, WP_020334419.1, WP_020334372.1, WP_020334421.1, WP_020334863.1, WP_020334865.1, WP_024372990.1, WP_014232509.1, WP_020333000.1, WP_020334384.1, WP_076633467.1, WP_020334791.1, WP_020334792.1, WP_024372934.1, WP_014230907.1, WP_020333631.1, WP_020333632.1, WP_020333633.1, WP_014230532.1, WP_014230534.1, WP_014230536.1, WP_014231155.1, WP_020336309.1, WP_020336308.1